Organism: Miscanthus sinensis
Source: MsinensisCyc enzyme list, placed on PMN pathways by enzyme name (computationally predicted pathway/genome database)

Reaction steps:
1. L-aspartate + dioxygen => H+ + 2-iminosuccinate + hydrogen peroxide (EC 1.4.3.16)
   enzyme: L-aspartate oxidase, encoded by Misin07G387800, Misin07G031600, Misin07G279000
2. 2-iminosuccinate + glycerone phosphate => quinolinate + 2 H2O + phosphate (EC 2.5.1.72)
   enzyme: quinolinate synthase, encoded by Misin15G105000
3. 5-phospho-α-D-ribose 1-diphosphate + quinolinate + 2 H+ => β-nicotinate D-ribonucleotide + diphosphate + CO2 (EC 2.4.2.19)
   enzyme: quinolinate phosphoribosyltransferase (decarboxylating), encoded by Misin04G273400, Misin03G256100
4. β-nicotinate D-ribonucleotide + ATP + H+ => nicotinate adenine dinucleotide + diphosphate (EC 2.7.7.18)
   enzyme: nicotinate-mononucleotide adenylyltransferase, encoded by Misin08G328800, Misin07G538900
5. ammonium + ATP + nicotinate adenine dinucleotide => H+ + AMP + diphosphate + NAD+ (EC 6.3.1.5)
   no enzyme is linked to this step in the database
6. ATP + nicotinate adenine dinucleotide + L-glutamine + H2O => H+ + L-glutamate + AMP + diphosphate + NAD+ (EC 6.3.5.1)
   enzyme: NAD+ synthetase, glutamine dependent, encoded by Misin04G109200, Misin03G098200
   follows step 4

Genes (10): Misin07G387800, Misin07G031600, Misin07G279000, Misin15G105000, Misin04G273400, Misin03G256100, Misin08G328800, Misin07G538900, Misin04G109200, Misin03G098200

Pathway name: NAD de novo biosynthesis I (from aspartate)

Identifier: PYRIDNUCSYN-PWY
Synonyms: nicotinamide adenine dinucleotide biosynthesis
Pathway class: NAD Biosynthesis
Evidence in the reference record: experimental

Summary (from the reference record of this pathway):
General background Nicotinamide adenine dinucleotide (NAD) and its phosphorylated derivative, nicotinamide adenine dinucleotide phosphate (NADP) are two of the most important coenzymes in redox reactions in the cell. Generally, NAD is involved in catabolic reactions, while NADP is involved in anabolic reactions. Because of the positive charge on the nitrogen atom in the nicotinamide ring, the oxidized forms of these compounds are often depicted as NAD+ and NADP+, respectively. Most oxidation reactions in cells are accomplished by the removal of hydrogen atoms. In reactions where NAD or NADP participate, two hydrogen atoms are typically removed from the substrate. During the reduction of NAD+ (or NADP+) the molecule acquires two electrons and one proton, while the second proton is released into the medium. Thus a typical reaction involving NAD is in the form: NAD+ + 2H -> NADH + H+ Additional roles for NAD in the cell have been suggested, including involvement in transcriptional regulation, longevity, and age-associated diseases. In yeast, it has been shown that NAD affects longevity and transcriptional silencing through the regulation of the Sir2p family of NAD-dependent deacetylases [PMID 12648681, 14724176]. NAD is synthesized via two major pathway families in both prokaryotic and eukaryotic systems; the de novo pathway, and the salvage pathway. About this pathway As a general rule, most prokaryotes utilize the aspartate de novo pathway, in which the nicotinate moiety of NAD is synthesized from aspartate [PMID 11153263], while in eukaryotes, the de novo pathway starts with tryptophan [PMID 12062417] (NAD de novo biosynthesis II (from tryptophan)). The first attempt to elucidate a procaryotic pathway to NAD was reported by Ortega and Brown in 1960 [PMID 13731310]. They implicated (incorrectly) glycerol and a dicarboxylic acid as precursors in the synthesis of the pyridine ring of NAD in E. coli. Subsequent work by Chandler et al. [PMID 4321550] established that L-aspartate is the dicarboxylic acid precursor. Suzuki et al., in 1973, established that the three carbon precursor is dihydroxyacetone phosphate (DHAP) and not glycerol [PMID 4351074]. In addition, Andreoli et al demonstrated that quinolinate was a key intermediate in this pathway [PMID 14013029]. Eventually it became clear that quinolinate is indeed a precursor, not only in this pathway, but in all known NAD biosynthetic pathways. In plants: In plants current evidence strongly supports the NAD biosynthetic route from L-aspartate. However, the finding of gene homologs encoding enzymes of the early steps in the kynurenine pathway (NAD de novo biosynthesis II (from tryptophan) in the genome sequence of rice (Oryza sativa) does not rule out this pathway in monocotyledones and remains to be further investigated [PMID 16698895] [PMID 14977569]. The genome of the dicotyledonous plant Arabidopsis thaliana contains homologs to all genes that encode enzymatic steps in the corresponding bacterial pathway (this pathway). Many of those homologous sequences are found in cDNA databases [PMID 14593172] which indicates their transcription and functional role as protein encoding genes. The first reaction is the conversion of L-aspartate to iminoaspartate catalyzed by the L-aspartate oxidase (AO). This enzyme has been partially purified from cotton [PMID 6338879]. The cDNA has also been isolated from Arabidopsis thaliana and its molecular function confirmed through functional complementation of L-aspartate oxidase deficient E. coli mutants (nadB-) [PMID 16698895]. It should be pointed out that the catalyzed reaction differs from the enzyme of the same name, assigned to EC 1.4.3.16, which deaminates L-aspartate forming oxaloacetate and NH3. Comparable to the L-aspartate oxidase of Arabidopsis thaliana the quinolinate synthase (QS) of this plant has been identified using a genomic approach. It could be demonstrated that the recombinant protein complemented quinolinate synthase deficient E. coli mutants (nadA-) as well as the embryo-lethal phenotype of the homozygous allele in Arabidopsis [PMID 16698895]. The third reaction in the early steps of NAD biosynthesis from L-aspartate is catalyzed by quinolinate phosphoribosyltransferase (QPRtase) which has been isolated and characterized from different plants [PMID 4422841] [PMID 11198422] [PMID 16698895]. The enzyme catalyzes the formation of nicotinate mononucleotide (NaMN) the first intermediate that is also a component of the NAD recycling cycle [PMID 16714307]. The activity of the last two enzymes of the pathway, nicotinic-acid mononucleotide adenylyltransferase (NaMN-AT) and NAD synthase (NAD-S) has been determined in tobacco. For Arabidopsis thaliana those enzymes have been shown to exist as homologs in the genome, each of them encoded by a single gene [PMID 16698895] [PMID 14977569] but their biochemical function remains to be confirmed.
